KBase model GCF_001908275.1: genome-scale metabolic model of Paenibacillus xylanexedens

The model has 1298 reactions, 1157 metabolites and 1152 genes. Metabolites by compartment: cytosol 1052, extracellular space 105.
The model file names no subsystems; reactions are grouped by the subsystem or pathway that their identifiers have in BiGG, VMH, KEGG or MetaCyc, so a group may be only a fragment of its pathway.

Subsystems (reactions, genes):
- Reactions with no subsystem: 251, 278
- Exchange and demand reactions: 108, 0
- Glycerophospholipid metabolism: 99, 19
- Transport: 71, 120
- Purine metabolism: 65, 70
- Pyrimidine metabolism: 64, 61
- Transport, Inner Membrane: 37, 118
- Porphyrin and chlorophyll metabolism: 28, 25
- Cysteine and methionine metabolism: 27, 29
- Arginine and proline metabolism: 23, 27
- Glycine, serine and threonine metabolism: 23, 33
- Fatty acid biosynthesis: 20, 45
- Glycolysis / Gluconeogenesis: 19, 45
- Phenylalanine, tyrosine and tryptophan biosynthesis: 19, 18
- Pentose phosphate pathway: 17, 20
- Folate biosynthesis: 15, 17
- Valine, leucine and isoleucine degradation: 15, 7
- Pentose and glucuronate interconversions: 15, 18
- Alanine, aspartate and glutamate metabolism: 15, 26
- Inorganic Ion Transport and Metabolism: 13, 28
- Terpenoid backbone biosynthesis: 13, 11
- Ubiquinone and other terpenoid-quinone biosynthesis: 13, 14
- Nicotinate and nicotinamide metabolism: 12, 16
- Amino sugar and nucleotide sugar metabolism: 12, 15
- Citrate cycle (TCA cycle): 11, 10
- Pantothenate and CoA biosynthesis: 11, 12
- Histidine metabolism: 11, 16
- Galactose metabolism: 11, 15
- Oxidative Phosphorylation: 10, 23
- Fructose and mannose metabolism: 10, 14
- Riboflavin metabolism: 9, 6
- Valine, leucine and isoleucine biosynthesis: 9, 10
- Glyoxylate and dicarboxylate metabolism: 9, 18
- Pyruvate metabolism: 8, 10
- Thiamine metabolism: 8, 7
- Lysine biosynthesis: 8, 6
- Peptidoglycan biosynthesis: 7, 5
- Starch and sucrose metabolism: 7, 21
- Streptomycin biosynthesis: 7, 12
- Alternate Carbon Metabolism: 7, 30
- Vitamin B6 metabolism: 7, 10
- Propanoate metabolism: 7, 5
- One carbon pool by folate: 7, 6
- Fatty acid elongation: 6, 1
- Phenylalanine metabolism: 5, 5
- Nitrogen metabolism: 5, 6
- Glycerolipid metabolism: 5, 16
- Inositol phosphate metabolism: 5, 6
- Lysine degradation: 4, 5
- Methane metabolism: 4, 5
- beta-Alanine metabolism: 4, 9
- Transport, extracellular: 4, 5
- Sulfur metabolism: 4, 5
- Carotenoid biosynthesis: 3, 1
- Cofactor and Prosthetic Group Biosynthesis: 3, 9
- Butanoate metabolism: 3, 18
- Citric Acid Cycle: 3, 4
- D-Glutamine and D-glutamate metabolism: 3, 4
- Glutathione metabolism: 3, 6
- Biosynthesis of siderophore group nonribosomal peptides: 2, 3
- Benzoate degradation: 2, 2
- glycerol-3-phosphate to cytochrome bo oxidase electron transfer: 2, 1
- Transport, Vacuolar: 2, 2
- Carbon fixation in photosynthetic organisms: 2, 2
- Aminobenzoate degradation: 2, 5
- superpathway of chorismate metabolism: 2, 1
- Tyrosine metabolism: 2, 2
- adenosylcobalamin biosynthesis II (aerobic): 2, 1
- D-Alanine metabolism: 2, 1
- aerobic respiration I (cytochrome c): 2, 7
- long-chain fatty acid activation: 2, 13
- Valine, leucine, and isoleucine metabolism: 2, 1
- (aminomethyl)phosphonate degradation: 1, 2
- Methionine Metabolism: 1, 1
- Cysteine Metabolism: 1, 1
- Taurine and hypotaurine metabolism: 1, 1
- Purine and Pyrimidine Biosynthesis: 1, 1
- Fatty Acid Degradation: 1, 1
- poly(ribitol phosphate) wall teichoic acid biosynthesis I (B. subtilis): 1, 2
- Cyanoamino acid metabolism: 1, 2
- Butirosin and neomycin biosynthesis: 1, 2
- Teichoic acid biosynthesis: 1, 3
- superpathway of phospholipid biosynthesis I (bacteria): 1, 2
- Peptidoglycan Metabolism: 1, 1
- 1,3-propanediol biosynthesis (engineered): 1, 2
- Lipopolysaccharide biosynthesis: 1, 1
- Naphthalene degradation: 1, 1
- Lipoic acid metabolism: 1, 2
- superoxide radicals degradation: 1, 2
- choline-O-sulfate degradation: 1, 1
- TCA cycle VII (acetate-producers): 1, 1
- rubber biosynthesis: 1, 1
- Alanine and Aspartate Metabolism: 1, 1
- molybdenum cofactor biosynthesis: 1, 1
- heterolactic fermentation: 1, 2
- ATP biosynthesis: 1, 5
- Biotin metabolism: 1, 1
- Carbohydrates and related molecules: 1, 11
- ophiobolin F biosynthesis: 1, 3
- Synthesis and degradation of ketone bodies: 1, 1
- enterobacterial common antigen biosynthesis: 1, 2
- Quinone Biosynthesis: 1, 3
- L-methionine salvage from L-homocysteine: 1, 1
- pyruvate to cytochrome bo oxidase electron transfer: 1, 1
- Methionine and cysteine metabolism: 1, 1
- Carbon fixation pathways in prokaryotes: 1, 3
- superpathway of cytosolic glycolysis (plants), pyruvate dehydrogenase and TCA cycle: 1, 2
- Channel-type facilitator: 1, 4
- Styrene degradation: 1, 1
- Inositol Metabolism: 1, 1
- Nucleotide Metabolism: 1, 1
- arsenic detoxification (mammals): 1, 2
- superpathway of histidine, purine, and pyrimidine biosynthesis: 1, 1
- Transport, Outer Membrane Porin: 1, 1
- Tryptophan metabolism: 1, 1
- sedoheptulose bisphosphate bypass: 1, 1
- superpathway of purine nucleotides de novo biosynthesis II: 1, 1
- pentose phosphate pathway (oxidative branch) I: 1, 1
- Fatty acid activation: 1, 13
- Fatty acid synthesis: 1, 0
- L-lysine biosynthesis I: 1, 0
- trehalose biosynthesis I: 1, 0

Biomass reaction GramPositiveBiomass auto biomass: 41.2914 ATP + 0.00793966 NAD + 0.00793966 NADP + 0.00793966 CoA + 0.00793966 FAD + 0.00793966 Pyridoxal phosphate + 0.00793966 S-Adenosyl-L-methionine + 0.261005 L-Glutamate + 0.00793966 Heme + 0.00793966 Mn2+ + 0.409331 Glycine + 0.00793966 Zn2+ + 0.267561 L-Alanine + 0.0424026 GTP + 0.323695 L-Lysine + 0.148326 L-Aspartate + 0.00793966 GSH + 0.00793966 Sulfate + 0.193398 L-Arginine + 0.0261242 CTP + 0.261005 L-Glutamine + 0.216753 L-Serine + 0.00793966 TPP + 0.00793966 Cu2+ + 0.113498 L-Methionine + 0.0282247 UTP + 0.00793966 Ca2+ + 0.0544956 L-Tryptophan + 0.176189 L-Phenylalanine + 41.257 H+ + 0.11104 L-Tyrosine + 0.056954 L-Cysteine + 0.00793966 Tetrahydrofolate + 0.00793966 Cl- + 0.34746 L-Leucine + 0.0145391 dATP + 0.00793966 Putrescine + 0.0819482 L-Histidine + 0.161028 L-Proline + 0.148326 L-Asparagine + 0.00793966 Co2+ + 0.307716 L-Valine + 0.186842 L-Threonine + 0.00793966 Calomide + 0.00793966 10-Formyltetrahydrofolate + 0.00793966 K+ + 0.00793966 Riboflavin + 0.0123354 dGTP + 0.00793966 Mg + 0.00793966 Spermidine + 0.270429 L-Isoleucine + 0.00793966 5-Methyltetrahydrofolate + 0.0123354 dCTP + 0.0145391 TTP + 0.00793966 Siroheme + 0.00180606 Bactoprenyl diphosphate + 0.00793966 Fe2+ + 0.00793966 fe3 + 0.00180606 tcam + 0.00793966 ACP + 0.00793966 2-Demethylmenaquinone 8 + 0.00793966 Menaquinone 8 + 0.00858713 phosphatidylethanolamine dioctadecanoyl + 0.00858713 Phosphatidylglycerol dioctadecanoyl + 0.00793966 Ubiquinone-8 + 0.00180606 Peptidoglycan polymer (n subunits) + 0.00180606 glycerol teichoic acid (n=45), linked, unsubstituted + 0.00180606 glycerol teichoic acid (n=45), linked, D-ala substituted + 0.00180606 glycerol teichoic acid (n=45), linked, glucose substituted + 0.00858713 Diisoheptadecanoylphosphatidylethanolamine + 0.00858713 Dianteisoheptadecanoylphosphatidylethanolamine + 0.00858713 Diisoheptadecanoylphosphatidylglycerol + 0.00858713 Dianteisoheptadecanoylphosphatidylglycerol + 0.00180606 Stearoyllipoteichoic acid (n=24), linked, unsubstituted + 0.00180606 Isoheptadecanoyllipoteichoic acid (n=24), linked, unsubstituted + 0.00180606 Anteisoheptadecanoyllipoteichoic acid (n=24), linked, unsubstituted + 0.00180606 Stearoyllipoteichoic acid (n=24), linked, glucose substituted + 0.00180606 Isoheptadecanoyllipoteichoic acid (n=24), linked, glucose substituted + 0.00180606 Anteisoheptadecanoyllipoteichoic acid (n=24), linked, glucose substituted + 0.00180606 Stearoyllipoteichoic acid (n=24), linked, N-acetyl-D-glucosamine + 0.00180606 Isoheptadecanoyllipoteichoic acid (n=24), linked, N-acetyl-D-glucosamine + 0.00180606 Anteisoheptadecanoyllipoteichoic acid (n=24), linked, N-acetyl-D-glucosamine + 0.00180606 Stearoyllipoteichoic acid (n=24), linked, D-alanine substituted + 0.00180606 Isoheptadecanoyllipoteichoic acid (n=24), linked, D-alanine substituted + 0.00180606 Anteisoheptadecanoyllipoteichoic acid (n=24), linked, D-alanine substituted + 0.00858713 Stearoylcardiolipin (B. subtilis) + 0.00858713 Isoheptadecanoylcardiolipin (B. subtilis) + 0.00858713 Anteisoheptadecanoylcardiolipin (B. subtilis) + Protein biosynthesis + DNA replication + RNA transcription => 45.354 H2O + 41.257 ADP + 41.2491 Phosphate + 0.184895 PPi + 0.00793966 Dimethylbenzimidazole + 0.00793966 Cobinamide + Biomass + 0.00793966 apo-ACP + 0.00722423 Peptidoglycan polymer (n-1 subunits)